EFNB2
Organism: Homo sapiens
Evidence: text mining, prediction, high-throughput screens or automatic expansion of pathway diagrams; not curated as such by hand
Identifier: P52799
Protein name: Ephrin-B2

Text-mined or predicted regulation:
1. EGFR (Epidermal growth factor receptor) acts on EFNB2 [BEL-Large-Corpus; PMID 15951569]
2. HEY2 (Hairy/enhancer-of-split related with YRPW motif protein 2) induces transcription of EFNB2 [ExTRI; PMID 12814948, 23744056]
3. NR2F2 (COUP transcription factor 2) induces transcription of EFNB2 [ExTRI; PMID 22734039, 23744056]
4. HES1 (Transcription factor HES-1) induces transcription of EFNB2 [ExTRI; PMID 12814948]
5. HEY1 (Hairy/enhancer-of-split related with YRPW motif protein 1) induces transcription of EFNB2 [ExTRI; PMID 12814948]
6. MAZ (Myc-associated zinc finger protein) induces transcription of EFNB2 [ExTRI; PMID 19883626]
7. PAX6 (Paired box protein Pax-6) induces transcription of EFNB2 [ExTRI; PMID 23342162]
8. SP1 (Transcription factor Sp1) induces transcription of EFNB2 [ExTRI; PMID 19883626]
9. ZBTB17 (Zinc finger and BTB domain-containing protein 17) induces transcription of EFNB2 [GEREDB; PMID 17947461]
10. ZNF384 (Zinc finger protein 384) induces transcription of EFNB2 [ExTRI; PMID 15875024]
11. Transcription factors without a cited paper, each regulates transcription of EFNB2: CEBPA, CTCF, E2F4, EGR1, ESR1, FOS, FOXA1, GATA2, GATA3, PRDM14, TAL1, TFAP2C [PAZAR, DoRothEA confidence D]
12. Phosphorylation at Tyr330 by EGFR [BEL-Large-Corpus; PMID 15951569]